L-lysine biosynthesis via DAP pathway in Sphingomonas palmae

Class: Amino-acid biosynthesis. Proteins placed by automatic annotation (unreviewed entries).

Sub-pathway: (S)-tetrahydrodipicolinate from L-aspartate
Step 1 of 4: aspartate kinase (EC 2.7.2.4). Genes: SAMN05216382_0906 (A0A1H7IYW8)
  L-aspartate + ATP = 4-phospho-L-aspartate + ADP [RHEA:23776]
Step 2 of 4: aspartate-semialdehyde dehydrogenase (EC 1.2.1.11). Genes: asd (SAMN05216382_0704, A0A1H7I8A0)
  L-aspartate 4-semialdehyde + phosphate + NADP(+) = 4-phospho-L-aspartate + NADPH + H(+) [RHEA:24284]
Step 3 of 4: 4-hydroxy-tetrahydrodipicolinate synthase (EC 4.3.3.7). Genes: dapA (SAMN05216382_0132, A0A1H7FU84)
  L-aspartate 4-semialdehyde + pyruvate = (2S,4S)-4-hydroxy-2,3,4,5-tetrahydrodipicolinate + H2O + H(+) [RHEA:34171]
Step 4 of 4: 4-hydroxy-tetrahydrodipicolinate reductase (EC 1.17.1.8). Genes: dapB (SAMN05216382_0607, A0A1H7HUU8)
  (S)-2,3,4,5-tetrahydrodipicolinate + NADP(+) + H2O = (2S,4S)-4-hydroxy-2,3,4,5-tetrahydrodipicolinate + NADPH + H(+) [RHEA:35331]
  (S)-2,3,4,5-tetrahydrodipicolinate + NAD(+) + H2O = (2S,4S)-4-hydroxy-2,3,4,5-tetrahydrodipicolinate + NADH + H(+) [RHEA:35323]

Sub-pathway: LL-2,6-diaminopimelate from (S)-tetrahydrodipicolinate (succinylase route)
Step 1 of 3: 2,3,4,5-tetrahydropyridine-2,6-dicarboxylate N-succinyltransferase (EC 2.3.1.117). Genes: dapD (SAMN05216382_1059, A0A1H7KSC5)
  (S)-2,3,4,5-tetrahydrodipicolinate + succinyl-CoA + H2O = (S)-2-succinylamino-6-oxoheptanedioate + CoA [RHEA:17325]
Step 3 of 3: succinyl-diaminopimelate desuccinylase (EC 3.5.1.18). Genes: dapE (SAMN05216382_0187, A0A1H7G322)
  N-succinyl-(2S,6S)-2,6-diaminopimelate + H2O = (2S,6S)-2,6-diaminopimelate + succinate [RHEA:22608]

Sub-pathway: DL-2,6-diaminopimelate from LL-2,6-diaminopimelate
Step 1 of 1: diaminopimelate epimerase (EC 5.1.1.7). Genes: dapF (SAMN05216382_1380, A0A1H7M4R1)
  (2S,6S)-2,6-diaminopimelate = meso-2,6-diaminopimelate [RHEA:15393]

Sub-pathway: L-lysine from DL-2,6-diaminopimelate
Step 1 of 1: diaminopimelate decarboxylase (EC 4.1.1.20). Genes: lysA (SAMN05216382_2281, A0A1H7RND4)
  meso-2,6-diaminopimelate + H(+) = L-lysine + CO2 [RHEA:15101]
